A KEGG organism pathway
Organism: Microcoleus vaginatus (Prokaryotes > Bacteria > Cyanobacteriota > Microcoleus)
The steps and any description are KEGG's general ones. This genome's genes are matched to them by orthology.

Reactions:
  5-Fluoromuconolactone => 2-Maleylacetate. 5-Fluoromuconolactone + H2O <=> 2-Maleylacetate + Hydrofluoric acid (R08120, EC 3.1.1.45). Catalysed by carboxymethylenebutenolidase: D0A34_27270, D0A34_11355.
  4-Fluoromuconolactone => 2-Maleylacetate. 4-Fluoromuconolactone + H2O <=> 2-Maleylacetate + Hydrofluoric acid (R08121, EC 3.1.1.45). Catalysed by carboxymethylenebutenolidase: D0A34_27270, D0A34_11355.

The pathway described above: Fluorobenzoate degradation - Microcoleus vaginatus
KEGG pathway mvag00364
Class: Metabolism > Xenobiotics biodegradation and metabolism
